One subsystem of EMBL GEMs Desulfovibrio zosterae DSM 11974, a genome-scale metabolic model of Desulfovibrio zosterae DSM 11974: 3 reactions and 3 genes.
The model file names no subsystems; reactions are grouped by the subsystem or pathway that their identifiers have in BiGG, VMH, KEGG or MetaCyc, so a group may be only a fragment of its pathway.

1. Dihydropyrimidinase (5,6-dihydrouracil), EC 3.5.2.2
   5,6-dihydrouracil + H2O → H+ + N-Carbamoyl-beta-alanine  (cytosol)
   Genes: WP_027721044.1

2. B-ureidopropionase, EC 3.5.1.6
   2 H+ + H2O + N-Carbamoyl-beta-alanine → Beta-Alanine + CO2 + Ammonium  (cytosol)
   Genes: WP_027723030.1

3. Dihydrouracil dehydrogenase (NADP), EC 1.3.1.2
   5,6-dihydrouracil + Nicotinamide adenine dinucleotide phosphate ⇌ H+ + Nicotinamide adenine dinucleotide phosphate - reduced + Uracil  (cytosol)
   Genes: WP_051249615.1

Genes: WP_027721044.1, WP_051249615.1, WP_027723030.1

Subsystem: Pyrimidine catabolism